Glaesserella parasuis SH0165

Carbohydrate-active enzymes of this genome, by CAZy family (locus or protein name [GenBank protein]).
Taxonomy ID: 557723
Lineage: cellular organisms; Bacteria; Pseudomonadati; Pseudomonadota; Gammaproteobacteria; Pasteurellales; Pasteurellaceae; Glaesserella; Glaesserella parasuis
Glycoside Hydrolases (GH) in 17 proteins; GlycosylTransferases (GT) in 30 proteins; Carbohydrate Esterases (CE) in 2 proteins; Carbohydrate-Binding Modules (CBM) in 2 proteins

GH3
  HAPS_1013 (NagZ) [ACL32632.1]
GH23
  HAPS_0363 (SlT) [ACL32046.1]
  HAPS_1143 [ACL32756.1]
  HAPS_1310 (MltC) [ACL32902.1]
GH24
  HAPS_0540 [ACL32195.1]
  HAPS_0613 [ACL32266.1]
GH29
  HAPS_1536 (AlfA) [ACL33092.1]
GH32
  HAPS_1105 (ScrB) [ACL32720.1]
GH33
  neuraminidase (NanH) (fragment) [ACL33167.1]
GH35
  HAPS_0190 (BgaC) [ACL31886.1]
GH77
  HAPS_0233 (MalQ) [ACL31925.1]
GH102
  HAPS_0517 (MltA) [ACL32178.1]
GH103
  HAPS_0644 (MltB) [ACL32293.1]
GH108
  HAPS_0877 [ACL32506.1]
GHnc
  HAPS_1743 (FbP) [ACL33263.1]
GT2
  HAPS_0045 (WcfQ) [ACL31750.1]
  HAPS_0984 (IgtF) [ACL32609.1]
  HAPS_1032 (VimF) [ACL32651.1]
  HAPS_2208 (LsgE) [ACL33640.1]
  HAPS_2209 (LsgF) [ACL33641.1]
GT4
  HAPS_1022 [ACL32641.1]
  HAPS_1021 [ACL32640.1]
GT5
  HAPS_0293 (GlgA) [ACL31980.1]
GT9
  HAPS_0847 (RfaF) [ACL32478.1]
  HAPS_0976 (WaaQ) [ACL32601.1]
  HAPS_1017 (LbgB) [ACL32636.1]
  HAPS_1275 (OpsX) [ACL32868.1]
GT19
  HAPS_0965 (LpxB) [ACL32590.1]
GT25
  HAPS_1020 (LbgA) [ACL32639.1]
  HAPS_1023 (LpsA) [ACL32642.1]
GT26
  HAPS_1059 (WecG) [ACL32677.1]
GT28
  HAPS_0119 (MurG) [ACL31818.1]
GT30
  HAPS_1413 (KdtA) [ACL32985.1]
GT32
  HAPS_1092 [ACL32710.1]
GT35
  HAPS_0097 (GlgP) [ACL31797.1]
  HAPS_0651 (GlgP) [ACL32299.1]
GT51
  HAPS_0252 (MtgA) [ACL31941.1]
  HAPS_1062 (PbpB) [ACL32680.1]
  HAPS_2284 (MrcA) [ACL33713.1]
GT52
  HAPS_0042 (LsgB) [ACL31747.1]
GT56
  HAPS_1061 (WecF) [ACL32679.1]
GT119
  HAPS_1240 (RodA) [ACL32836.1]
  HAPS_0118 (FtsW) [ACL31817.1]
GT120
  HAPS_1060 [ACL32678.1]
GTnc
  HAPS_1019 [ACL32638.1]
CE9
  HAPS_2071 (NagA) [ACL33528.1]
CE11
  HAPS_0125 (LpxC) [ACL31824.1]
CBM48+GH13
  HAPS_0290 (GlgB) [ACL31977.1]
  HAPS_0291 (GlgX) [ACL31978.1]